GDP-L-fucose biosynthesis via de novo pathway in Motilibacter peucedani

Class: Nucleotide-sugar biosynthesis. Proteins placed by automatic annotation (unreviewed entries).

Sub-pathway: GDP-L-fucose from GDP-alpha-D-mannose
Step 2 of 2: GDP-L-fucose synthase (EC 1.1.1.271). Genes: fcl (CLV35_3743, A0A420XKE5)
  GDP-beta-L-fucose + NADP(+) = GDP-4-dehydro-alpha-D-rhamnose + NADPH + H(+) [RHEA:18885]
